A KEGG organism pathway
Organism: Xanthomonas medicagonis (Prokaryotes > Bacteria > other Gammaproteobacteria > Xanthomonas)
Derived from the reference map by orthology, which does not show that the pathway is active here.
Only part of this genome's gene assignments is listed here.

## Interactions and regulation (reference wiring, genes placed by orthology)
AB3X07_08005 [cheA]/AB3X07_11775 [cheA]/AB3X07_11810 [cheA] activates AB3X07_07970 [cheB]/AB3X07_11910 [cheB] by phosphorylation.
AB3X07_07970 [cheB]/AB3X07_11910 [cheB] activates and inhibits AB3X07_03685 [mcp] group (AB3X07_03685 [mcp], AB3X07_11815 [mcp], AB3X07_11820 [mcp], AB3X07_14820 [mcp]) by demethylation.
AB3X07_03685 [mcp] group activates AB3X07_08005 [cheA]/AB3X07_11775 [cheA]/AB3X07_11810 [cheA].
cheD activates AB3X07_03685 [mcp] group.
AB3X07_07975 [cheR]/AB3X07_11900 [cheR] activates and inhibits AB3X07_03685 [mcp] group by methylation.
The complex of fliN + fliM + fliG acts indirectly on motD/motB.

## Genes
AB3X07_07975: protein-glutamate O-methyltransferase CheR [K00575; EC 2.1.1.80]
AB3X07_11900: CheR family methyltransferase [K00575; EC 2.1.1.80]
fliG (AB3X07_11670): flagellar motor switch protein FliG [K02410]
fliM (AB3X07_11700): flagellar motor switch protein FliM [K02416]
fliN (AB3X07_11705): flagellar motor switch protein FliN [K02417]
motD (AB3X07_11785): chemotaxis protein MotB [K02557]
motB (AB3X07_19840): chemotaxis protein MotB [K02557]
AB3X07_03685: methyl-accepting chemotaxis protein [K03406]
AB3X07_11815: methyl-accepting chemotaxis protein [K03406]
AB3X07_11820: methyl-accepting chemotaxis protein [K03406]
AB3X07_14820: methyl-accepting chemotaxis protein [K03406]
AB3X07_08005: chemotaxis protein CheA [K03407; EC 2.7.13.3]
AB3X07_11775: chemotaxis protein CheA [K03407; EC 2.7.13.3]
AB3X07_11810: chemotaxis protein CheA [K03407; EC 2.7.13.3]
cheD (AB3X07_11905): (GenBank) chemoreceptor glutamine deamidase CheD [K03411; EC 3.5.1.44]
AB3X07_07970: chemotaxis response regulator protein-glutamate methylesterase [K03412; EC 3.1.1.61, 3.5.1.44]
AB3X07_11910: chemotaxis response regulator protein-glutamate methylesterase [K03412; EC 3.1.1.61, 3.5.1.44]

Name of this pathway: Bacterial chemotaxis - Xanthomonas medicagonis
KEGG pathway xmd02030
Class: Cellular Processes > Cell motility

Chemotaxis is the process by which cells sense chemical gradients in their environment and then move towards more favorable conditions. In chemotaxis, events at the receptors control autophosphorylation of the CheA histidine kinase, and the phosphohistidine is the substrate for the response regulator CheY, which catalyzes the transfer of the phosphoryl group to a conserved aspartate. The resulting CheY-P can interact with the switch mechanism in the motor. This interaction causes a change in behavior, such as in direction or speed of rotation of flagella.
